Pathway: Oxidative phosphorylation - Babesia bigemina
KEGG pathway bbig00190
Organism: Babesia bigemina (Eukaryotes > Protists > Alveolates > Apicomplexans)
Projected from a reference pathway through KEGG orthologs, so not all of it need apply to this organism.
Only part of this genome's gene assignments is listed here.
Class: Metabolism > Energy metabolism

Reactions:
* Succinate + Quinone => Fumarate + Hydroquinone. Quinone + Succinate <=> Hydroquinone + Fumarate (R02164, EC 1.3.5.1). Catalysed by succinate dehydrogenase (ubiquinone) flavoprotein subunit: BBBOND_0400960; succinate dehydrogenase (ubiquinone) iron-sulfur subunit: BBBOND_0209520.
* Ubiquinone + Succinate <=> Ubiquinol + Fumarate (R13223, EC 1.3.5.1). Catalysed by succinate dehydrogenase (ubiquinone) flavoprotein subunit: BBBOND_0400960; succinate dehydrogenase (ubiquinone) iron-sulfur subunit: BBBOND_0209520.

Other genes on the map:
* BBBOND_0313720: ubiquinol cytochrome c oxidoreductase, putative [K00411; EC 7.1.1.8]
* BBBOND_0202090: hypothetical protein, conserved [K00416]
* BBBOND_0106640: hypothetical protein, conserved [K00417]
* BBBOND_0101170: inorganic pyrophosphatase family protein, putative [K01507; EC 3.6.1.1]
* BBBOND_0208920: ATP synthase F1 beta chain, putative [K02133; EC 7.1.2.2]
* BBBOND_0305870: vacuolar ATP synthase catalytic subunit A, putative [K02145; EC 7.1.2.2]
* BBBOND_0201040: vacuolar ATPase subunit B, putative [K02147]
* BBBOND_0301210: ATP synthase subunit E containing protein, putative [K02150]
* BBBOND_0305650: V-type ATPase 116kDa subunit family protein, putative [K02154]
* BBBOND_0202650: proteolipid subunit c, putative [K02155]
* BBBOND_0203310: prenyltransferase, UbiA family protein, putative [K02257; EC 2.5.1.141]
* BBBOND_0303570: cytochrome c oxidase assembly protein, putative [K02259; EC 1.17.99.9]
* BBBOND_0108140: ribosomal protein L17, putative [K02261]
* BBBOND_0405290: NADH dehydrogenase, putative [K03885; EC 1.6.5.9]
* BBBOND_0305890: cytochrome c family protein, putative [K08738]
* BBBOND_0308970: cytochrome c, putative [K08738]
